L-methionine biosynthesis via salvage pathway in Saccharolobus islandicus REY15A

Class: Amino-acid biosynthesis. Proteins placed by automatic annotation (unreviewed entries).

Sub-pathway: S-methyl-5-thio-alpha-D-ribose 1-phosphate from S-methyl-5'-thioadenosine (phosphorylase route)
Step 1 of 1: S-methyl-5'-thioadenosine phosphorylase (EC 2.4.2.28). Genes: mtnP (SiRe_0140, F0NG89)
  S-methyl-5'-thioadenosine + phosphate = 5-(methylsulfanyl)-alpha-D-ribose 1-phosphate + adenine [RHEA:11852]
